Organism: Rehaibacterium terrae. Proteins placed by automatic annotation (unreviewed entries).

Sub-pathway: 5-phospho-alpha-D-ribose 1-diphosphate from D-ribose 5-phosphate (route I)
Step 1 of 1: ribose-phosphate diphosphokinase (EC 2.7.6.1). Genes: prs (HNQ58_002490, A0A7W8DFP3)
  D-ribose 5-phosphate + ATP = 5-phospho-alpha-D-ribose 1-diphosphate + AMP + H(+) [RHEA:15609]

Not placed at a step:
Member: phosphopentomutase (EC 5.4.2.7). Genes: deoB (HNQ58_002316, A0A7W7Y1J1)
  alpha-D-ribose 1-phosphate = D-ribose 5-phosphate [RHEA:18793]
  2-deoxy-alpha-D-ribose 1-phosphate = 2-deoxy-D-ribose 5-phosphate [RHEA:27658]

Pathway: 5-phospho-alpha-D-ribose 1-diphosphate biosynthesis (metabolic intermediate biosynthesis) in Rehaibacterium terrae.
